Pathway: Thiamine metabolism - Plasmodium vinckei vinckei
KEGG pathway pvv00730
Organism: Plasmodium vinckei vinckei (Eukaryotes > Protists > Alveolates > Apicomplexans)
Genes are placed on KEGG's reference pathway by orthology. The organism may not use every step.
Class: Metabolism > Metabolism of cofactors and vitamins

Reactions:
- Thiamine => Thiamin diphosphate. ATP + Thiamine <=> AMP + Thiamin diphosphate (R00619, EC 2.7.6.2). Catalysed by thiamine pyrophosphokinase: PVVCY_0802270.
- Thiamin diphosphate => Thiamin triphosphate. Thiamin diphosphate + ADP <=> Thiamin triphosphate + AMP (R11319, EC 2.7.4.3). Catalysed by adenylate kinase: PVVCY_1200800, PVVCY_0701370, PVVCY_0701740.
- D-Glyceraldehyde 3-phosphate + Pyruvate => 1-Deoxy-D-xylulose 5-phosphate. Pyruvate + D-Glyceraldehyde 3-phosphate <=> 1-Deoxy-D-xylulose 5-phosphate + CO2 (R05636, EC 2.2.1.7). Catalysed by 1-deoxy-D-xylulose-5-phosphate synthase: PVVCY_1305370.
- [Enzyme]-cysteine + L-Cysteine => [Enzyme]-S-sulfanylcysteine. [Enzyme]-cysteine + L-Cysteine <=> [Enzyme]-S-sulfanylcysteine + L-Alanine (R07460, EC 2.8.1.7). Catalysed by cysteine desulfurase: PVVCY_0201100.
